XMP biosynthesis via de novo pathway in Hypericibacter adhaerens

Class: Purine metabolism. Proteins placed by automatic annotation (unreviewed entries).

Sub-pathway: XMP from IMP
Step 1 of 1: IMP dehydrogenase (EC 1.1.1.205). Genes: guaB (FRZ61_32880, A0A5J6N486)
  IMP + NAD(+) + H2O = XMP + NADH + H(+) [RHEA:11708]
